One subsystem of Path2Models BMID000000142661, a genome-scale metabolic model of Erwinia sp. (strain Ejp617): 27 reactions and 41 genes.
The model assigns no subsystems; reactions are grouped by the KEGG pathway of their KEGG reaction, so a group may be only a fragment of its pathway. Arrows are two-way because the pipeline did not curate directions.

reaction | equation | compartment | EC | gene rule | PMID
Succinate:CoA ligase (ADP-forming) | ADP + phosphate + succinyl-CoA(5-) ⇌ CoA + succinate(2-) + ATP | intracellular | 6.2.1.4, 6.2.1.5 | EJP617_22930 or EJP617_22940 | -
Succinate:(acceptor) oxidoreductase | H(+) + succinate(2-) + FAD ⇌ H(+) + FADH2 + fumarate(2-) | intracellular | 1.3.5.1, 1.3.99.1 | EJP617_22870 or EJP617_22880 or EJP617_22890 or EJP617_22900 or EJP617_27100 | -
(S)-malate hydro-lyase (fumarate-forming) | H2O + fumarate(2-) ⇌ (S)-malate | intracellular | 4.2.1.2 | EJP617_27080 or EJP617_28690 | -
(S)-malate:NAD+ oxidoreductase | H(+) + NADH(2-) + oxaloacetate ⇌ NAD(+) + (S)-malate | intracellular | 1.1.1.299, 1.1.1.37, 1.1.1.38 | EJP617_14710 | -
succinyl-CoA:malate CoA-transferase | succinyl-CoA(5-) + (S)-malate ⇌ (S)-malyl-CoA + succinate(2-) | intracellular | 2.8.3.- | EJP617_22930 or EJP617_22940 | -
(S)-3-Hydroxybutanoyl-CoA:NAD+ oxidoreductase | H(+) + NADH(2-) + acetoacetyl-CoA(4-) ⇌ (S)-3-hydroxybutanoyl-CoA(4-) + NAD(+) | intracellular | 1.1.1.157, 1.1.1.211, 1.1.1.35 | EJP617_14310 or EJP617_34880 | -
(S)-3-Hydroxybutanoyl-CoA hydro-lyase | H2O + crotonoyl-CoA(4-) ⇌ (S)-3-hydroxybutanoyl-CoA(4-) | intracellular | 4.2.1.-, 4.2.1.116, 4.2.1.17, 4.2.1.55 | EJP617_14310 or EJP617_34880 | -
5-methyltetrahydrofolate:NAD+ oxidoreductase | H(+) + NADH(2-) + (6R)-5,10-methylenetetrahydrofolate ⇌ 5-methyltetrahydrofolate(2-) + NAD(+) | intracellular | 1.5.1.20 | EJP617_13180 | -
isocitrate hydro-lyase (cis-aconitate-forming) | H2O + cis-aconitate(3-) ⇌ isocitrate(3-) | intracellular | 4.2.1.3 | EJP617_02760 or EJP617_30090 | -
Isocitrate:NADP+ oxidoreductase (decarboxylating) | CO(2) + 2-oxoglutarate + NADPH ⇌ NADP(+) + isocitrate(3-) | intracellular | 1.1.1.42 | EJP617_26360 | -
3-hydroxypropionate:NADP+ oxidoreductase | H(+) + 3-oxopropanoate + NADPH ⇌ NADP(+) + 3-hydroxypropanoate | intracellular | 1.1.1.-, 1.1.1.298 | EJP617_28820 | -
3-oxopropanoate:NADP+ oxidoreductase (CoA-malonylating) | H(+) + malonyl-CoA(5-) + NADPH ⇌ CoA + 3-oxopropanoate + NADP(+) | intracellular | 1.2.1.-, 1.2.1.18, 1.2.1.75 | EJP617_09840 | -
5,10-methylenetetrahydrofolate:NADP+ oxidoreductase | (6R)-5,10-methylenetetrahydrofolate + NADP(+) ⇌ (6R)-5,10-methenyltetrahydrofolate + NADPH | intracellular | 1.5.1.5 | EJP617_21830 | -
5,10-Methenyltetrahydrofolate 5-hydrolase (decyclizing) | H2O + (6R)-5,10-methenyltetrahydrofolate ⇌ H(+) + 10-formyltetrahydrofolate(2-) | intracellular | 3.5.4.9, 6.3.4.3 | EJP617_21830 | -
Formate:tetrahydrofolate ligase (ADP-forming) | ATP + formate + (6S)-5,6,7,8-tetrahydrofolate ⇌ 10-formyltetrahydrofolate(2-) + ADP + phosphate | intracellular | 3.5.4.9, 6.3.4.3 | EJP617_00050 or EJP617_13650 or EJP617_31240 | -
citrate hydro-lyase (cis-aconitate-forming) | H2O + cis-aconitate(3-) ⇌ citrate | intracellular | 4.2.1.3, 4.2.1.4 | EJP617_02760 or EJP617_30090 | -
acetyl-CoA:oxaloacetate C-acetyltransferase [(pro-S)-carboxymethyl-forming, ADP-phosphorylating] | CoA + citrate + ATP ⇌ acetyl-CoA(4-) + oxaloacetate + ADP + phosphate | intracellular | 2.3.3.8, 4.1.3.6 | EJP617_22860 | -
Acetate:CoA ligase (AMP-forming) | diphosphate(3-) + AMP + acetyl-CoA(4-) ⇌ CoA + acetate + ATP | intracellular | 6.2.1.1 | EJP617_07610 | -
ATP:acetate phosphotransferase | acetyl phosphate(2-) + ADP ⇌ acetate + ATP | intracellular | 2.7.2.1, 2.7.2.15 | EJP617_34420 | -
Acetyl-CoA:acetyl-CoA C-acetyltransferase | CoA + acetoacetyl-CoA(4-) ⇌ 2 acetyl-CoA(4-) | intracellular | 2.3.1.16, 2.3.1.9 | EJP617_02970 | -
acetyl-CoA:phosphate acetyltransferase | CoA + acetyl phosphate(2-) ⇌ acetyl-CoA(4-) + phosphate | intracellular | 2.3.1.8 | EJP617_34430 | -
Acetyl-CoA:carbon-dioxide ligase (ADP-forming) | H(+) + malonyl-CoA(5-) + ADP + phosphate ⇌ acetyl-CoA(4-) + ATP + bicarbonate | intracellular | 6.4.1.2 | EJP617_02030 or EJP617_14470 or EJP617_14480 or EJP617_34630 | -
pyruvate:ferredoxin 2-oxidoreductase (CoA-acetylating) | H(+) + CO(2) + reduced ferredoxin + acetyl-CoA(4-) ⇌ CoA + oxidized ferredoxin + pyruvate | intracellular | 1.2.7.-, 1.2.7.1 | EJP617_03050 or EJP617_03060 or EJP617_03070 | -
2-oxoglutarate:ferredoxin oxidoreductase (decarboxylating) | 2 H(+) + CO(2) + 2 reduced ferredoxin + succinyl-CoA(5-) ⇌ CoA + 2 oxidized ferredoxin + 2-oxoglutarate | intracellular | 1.2.7.3 | EJP617_03050 or EJP617_22910 or EJP617_22920 | -
ATP:pyruvate,water phosphotransferase | H2O + pyruvate + ATP ⇌ 2 H(+) + AMP + phosphoenolpyruvate + phosphate | intracellular | 2.7.9.2 | EJP617_28080 or EJP617_28190 or EJP617_31270 | -
phosphate:oxaloacetate carboxy-lyase (adding phosphate;phosphoenolpyruvate-forming) | H(+) + oxaloacetate + phosphate ⇌ CO(2) + H2O + phosphoenolpyruvate | intracellular | 4.1.1.31 | EJP617_13210 or EJP617_09220 | -
3-Hydroxypropionyl-CoA hydro-lyase | H2O + acryloyl-CoA(4-) ⇌ 3-hydroxypropanoyl-CoA(4-) | intracellular | 4.2.1.116, 4.2.1.17 | EJP617_14310 or EJP617_34880 | -

Subsystem: Carbon fixation pathways in prokaryotes